3-deoxy-D-manno-octulosonate biosynthesis in Vitreoscilla filiformis

Class: Carbohydrate biosynthesis. Proteins placed by automatic annotation (unreviewed entries).

Sub-pathway: 3-deoxy-D-manno-octulosonate from D-ribulose 5-phosphate
Step 2 of 3: 3-deoxy-8-phosphooctulonate synthase (EC 2.5.1.55). Genes: kdsA (VITFI_CDS2349, A0A221KH10)
  D-arabinose 5-phosphate + phosphoenolpyruvate + H2O = 3-deoxy-alpha-D-manno-2-octulosonate-8-phosphate + phosphate [RHEA:14053]
